# Folate biosynthesis - Providencia alcalifaciens
KEGG pathway pala00790
Organism: Providencia alcalifaciens (Prokaryotes > Bacteria > Enterobacteria > Providencia)
Projected from a reference pathway through KEGG orthologs, so not all of it need apply to this organism.
Class: Metabolism > Metabolism of cofactors and vitamins

## Tetrahydrofolate biosynthesis, GTP => THF (module M00126, complete in this genome)
(1) GTP => Formamidopyrimidine nucleoside triphosphate. GTP + H2O <=> Formamidopyrimidine nucleoside triphosphate (R00428, EC 3.5.4.16). Catalysed by GTP cyclohydrolase IA: CO695_18135.
(2) Formamidopyrimidine nucleoside triphosphate => 2,5-Diaminopyrimidine nucleoside triphosphate. Formamidopyrimidine nucleoside triphosphate + H2O <=> 2,5-Diaminopyrimidine nucleoside triphosphate + Formate (R05046, EC 3.5.4.16). Catalysed by GTP cyclohydrolase IA: CO695_18135.
(3) 2,5-Diaminopyrimidine nucleoside triphosphate <=> 2,5-Diamino-6-(5'-triphosphoryl-3',4'-trihydroxy-2'-oxopentyl)-amino-4-oxopyrimidine (R05048, EC 3.5.4.16). Catalysed by GTP cyclohydrolase IA: CO695_18135.
(4) 2,5-Diamino-6-(5'-triphosphoryl-3',4'-trihydroxy-2'-oxopentyl)-amino-4-oxopyrimidine => 7,8-Dihydroneopterin 3'-triphosphate. 7,8-Dihydroneopterin 3'-triphosphate + H2O <=> 2,5-Diamino-6-(5'-triphosphoryl-3',4'-trihydroxy-2'-oxopentyl)-amino-4-oxopyrimidine (R04639, EC 3.5.4.16). Catalysed by GTP cyclohydrolase IA: CO695_18135.
(5) 7,8-Dihydroneopterin 3'-triphosphate => Dihydroneopterin phosphate. 7,8-Dihydroneopterin 3'-triphosphate + H2O <=> Dihydroneopterin phosphate + Diphosphate (R04638, EC 3.6.1.67). Catalysed by dihydroneopterin triphosphate diphosphatase: CO695_15230.
(6) Dihydroneopterin phosphate => 7,8-Dihydroneopterin. Reaction R04621. No gene is listed for this step.
  Alternative to steps 5-6: 7,8-Dihydroneopterin 3'-triphosphate => 7,8-Dihydroneopterin. 7,8-Dihydroneopterin 3'-triphosphate + 3 H2O <=> 7,8-Dihydroneopterin + 3 Orthophosphate (R04620, EC 3.1.3.1). Catalysed by alkaline phosphatase: CO695_01880.
(7) 7,8-Dihydroneopterin => 6-(Hydroxymethyl)-7,8-dihydropterin. 7,8-Dihydroneopterin <=> Glycolaldehyde + 6-(Hydroxymethyl)-7,8-dihydropterin (R03504, EC 4.1.2.25). Catalysed by 7,8-dihydroneopterin aldolase/epimerase/oxygenase: folB (CO695_08005).
(8) 6-(Hydroxymethyl)-7,8-dihydropterin => 6-Hydroxymethyl-7,8-dihydropterin diphosphate. ATP + 6-(Hydroxymethyl)-7,8-dihydropterin <=> AMP + 6-Hydroxymethyl-7,8-dihydropterin diphosphate (R03503, EC 2.7.6.3). Catalysed by 2-amino-4-hydroxy-6-hydroxymethyldihydropteridine diphosphokinase: folK (CO695_09225).
(9) From the product of step 7: 6-(Hydroxymethyl)-7,8-dihydropterin => Dihydropteroate. 6-(Hydroxymethyl)-7,8-dihydropterin + 4-Aminobenzoate <=> Dihydropteroate + H2O (R03066, EC 2.5.1.15). Catalysed by dihydropteroate synthase: CO695_06245.
(10) From the product of step 8: 6-Hydroxymethyl-7,8-dihydropterin diphosphate => Dihydropteroate. 6-Hydroxymethyl-7,8-dihydropterin diphosphate + 4-Aminobenzoate <=> Diphosphate + Dihydropteroate (R03067, EC 2.5.1.15). Catalysed by dihydropteroate synthase: CO695_06245.
(11) Dihydropteroate => Dihydrofolate. ATP + Dihydropteroate + L-Glutamate <=> ADP + Orthophosphate + Dihydrofolate (R02237, EC 6.3.2.12, 6.3.2.17). Catalysed by dihydrofolate synthase / folylpolyglutamate synthase: CO695_11675.
(12) Dihydrofolate <=> Tetrahydrofolate. Tetrahydrofolate + NAD+ <=> Dihydrofolate + NADH + H+ (R00936, EC 1.5.1.3). Catalysed by dihydrofolate reductase: CO695_08105. Alternatively: Tetrahydrofolate + NADP+ <=> Dihydrofolate + NADPH + H+ (R00939, EC 1.5.1.3). Catalysed by dihydrofolate reductase: CO695_08105.

## PreQ1 biosynthesis, GTP => 7-Aminomethyl-7-deazaguanine (module M00988, complete in this genome)
(1) GTP => Formamidopyrimidine nucleoside triphosphate. Reaction R00428 (CO695_18135), as in step 1 of module M00126.
(2) Formamidopyrimidine nucleoside triphosphate => 2,5-Diaminopyrimidine nucleoside triphosphate. Reaction R05046 (CO695_18135), as in step 2 of module M00126.
(3) 2,5-Diaminopyrimidine nucleoside triphosphate => 2,5-Diamino-6-(5'-triphosphoryl-3',4'-trihydroxy-2'-oxopentyl)-amino-4-oxopyrimidine. Reaction R05048 (CO695_18135), as in step 3 of module M00126.
(4) 2,5-Diamino-6-(5'-triphosphoryl-3',4'-trihydroxy-2'-oxopentyl)-amino-4-oxopyrimidine => 7,8-Dihydroneopterin 3'-triphosphate. Reaction R04639 (CO695_18135), as in step 4 of module M00126.
(5) 7,8-Dihydroneopterin 3'-triphosphate => 6-Carboxy-5,6,7,8-tetrahydropterin. 7,8-Dihydroneopterin 3'-triphosphate + H2O <=> 6-Carboxy-5,6,7,8-tetrahydropterin + Acetaldehyde + Triphosphate (R09959, EC 4.1.2.50). Catalysed by 6-pyruvoyltetrahydropterin/6-carboxytetrahydropterin synthase: queD (CO695_08895).
(6) 6-Carboxy-5,6,7,8-tetrahydropterin => 7-Carboxy-7-carbaguanine. 6-Carboxy-5,6,7,8-tetrahydropterin <=> 7-Carboxy-7-carbaguanine + Ammonia (R10002, EC 4.3.99.3). Catalysed by 7-carboxy-7-deazaguanine synthase: CO695_08890.
(7) 7-Carboxy-7-carbaguanine => 7-Cyano-7-carbaguanine. 2 ATP + Ammonia + 7-Carboxy-7-carbaguanine <=> 2 AMP + 2 Diphosphate + 7-Cyano-7-carbaguanine (R09978, EC 6.3.4.20). Catalysed by 7-cyano-7-deazaguanine synthase: CO695_01200.
(8) 7-Cyano-7-carbaguanine => 7-Aminomethyl-7-carbaguanine. 7-Aminomethyl-7-carbaguanine + 2 NADP+ <=> 7-Cyano-7-carbaguanine + 2 NADPH + 2 H+ (R07605, EC 1.7.1.13). Catalysed by 7-cyano-7-deazaguanine reductase: CO695_08645.

## Molybdenum cofactor biosynthesis, GTP => molybdenum cofactor (module M00880, complete in this genome)
(1) GTP => (8S)-3',8-Cyclo-7,8-dihydroguanosine 5'-triphosphate. GTP + S-Adenosyl-L-methionine + Reduced acceptor <=> (8S)-3',8-Cyclo-7,8-dihydroguanosine 5'-triphosphate + 5'-Deoxyadenosine + L-Methionine + Acceptor (R09394, EC 4.1.99.22). Catalysed by GTP 3',8-cyclase: CO695_18250.
(2) (8S)-3',8-Cyclo-7,8-dihydroguanosine 5'-triphosphate => Precursor Z. (8S)-3',8-Cyclo-7,8-dihydroguanosine 5'-triphosphate + H2O <=> Precursor Z + Diphosphate (R11372, EC 4.6.1.17). Catalysed by cyclic pyranopterin monophosphate synthase: moaC (CO695_18245).
(3) Precursor Z => Molybdopterin. Precursor Z + 2 Thiocarboxy-[sulfur-carrier protein] <=> Molybdopterin + 2 Sulfur-carrier protein (R09395, EC 2.8.1.12). Catalysed by molybdopterin synthase catalytic subunit: CO695_18235.
(4) Molybdopterin => Adenylated molybdopterin. ATP + Molybdopterin <=> Diphosphate + Adenylated molybdopterin (R09726, EC 2.7.7.75). Catalysed by molybdopterin adenylyltransferase: CO695_01620.
(5) Adenylated molybdopterin => Molybdoenzyme molybdenum cofactor. Adenylated molybdopterin + Molybdate <=> Molybdoenzyme molybdenum cofactor + AMP + H2O (R09735, EC 2.10.1.1). Catalysed by molybdopterin molybdotransferase: CO695_18140.

## Further reactions
  GTP => 2,5-Diamino-6-(5-phospho-D-ribosylamino)pyrimidin-4(3H)-one. GTP + 4 H2O <=> Formate + 2,5-Diamino-6-(5-phospho-D-ribosylamino)pyrimidin-4(3H)-one + 2 Orthophosphate (R00425, EC 3.5.4.25). Catalysed by GTP cyclohydrolase II: ribA (CO695_14350).
  7,8-Dihydroneopterin 3'-triphosphate => 6-Pyruvoyltetrahydropterin. 7,8-Dihydroneopterin 3'-triphosphate <=> 6-Pyruvoyltetrahydropterin + Triphosphate (R04286, EC 4.2.3.12). Catalysed by 6-pyruvoyltetrahydropterin/6-carboxytetrahydropterin synthase: queD.
  7,8-Dihydroneopterin => 7,8-Dihydroxanthopterin. 7,8-Dihydroneopterin + Oxygen <=> 7,8-Dihydroxanthopterin + Formate + Glycolaldehyde (R11037, EC 1.13.11.81). Catalysed by 7,8-dihydroneopterin aldolase/epimerase/oxygenase: folB.
  7,8-Dihydroneopterin <=> 7,8-Dihydromonapterin (R11073, EC 5.1.99.8). Catalysed by 7,8-dihydroneopterin aldolase/epimerase/oxygenase: folB.
  4-(beta-D-Ribofuranosyl)aniline 5'-phosphate + 6-Hydroxymethyl-7,8-dihydropterin diphosphate => N-[(7,8-Dihydropterin-6-yl)methyl]-4-(beta-D-ribofuranosyl)aniline 5'-phosphate. 6-Hydroxymethyl-7,8-dihydropterin diphosphate + 4-(beta-D-Ribofuranosyl)aniline 5'-phosphate <=> N-[(7,8-Dihydropterin-6-yl)methyl]-4-(beta-D-ribofuranosyl)aniline 5'-phosphate + Diphosphate (R10339, EC 2.5.1.105). Catalysed by 7,8-dihydropterin-6-yl-methyl-4-(beta-D-ribofuranosyl)aminobenzene 5'-phosphate synthase: CO695_13200.
  Dihydrofolate <=> Folate. Dihydrofolate + NAD+ <=> Folate + NADH + H+ (R02235, EC 1.5.1.3). Catalysed by dihydrofolate reductase: CO695_08105.
  Folate => Tetrahydrofolate. Tetrahydrofolate + 2 NAD+ <=> Folate + 2 NADH + 2 H+ (R00937, EC 1.5.1.3). Catalysed by dihydrofolate reductase: CO695_08105.
  Tetrahydrofolate <=> THF-L-glutamate. ATP + Tetrahydrofolate + L-Glutamate <=> ADP + Orthophosphate + THF-L-glutamate (R00942, EC 6.3.2.17). Catalysed by dihydrofolate synthase / folylpolyglutamate synthase: CO695_11675.
  Folate => Tetrahydrofolate. Tetrahydrofolate + 2 NADP+ <=> Folate + 2 NADPH + 2 H+ (R00940, EC 1.5.1.3). Catalysed by dihydrofolate reductase: CO695_08105.
  Dihydrofolate <=> Folate. Dihydrofolate + NADP+ <=> Folate + NADPH + H+ (R02236, EC 1.5.1.3). Catalysed by dihydrofolate reductase: CO695_08105.
  7,8-Dihydrobiopterin => Tetrahydrobiopterin. Tetrahydrobiopterin + NADP+ <=> 7,8-Dihydrobiopterin + NADPH + H+ (R11765, EC 1.5.1.3). Catalysed by dihydrofolate reductase: CO695_08105.
  Molybdoenzyme molybdenum cofactor => Guanylyl molybdenum cofactor. Molybdoenzyme molybdenum cofactor + GTP <=> Guanylyl molybdenum cofactor + Diphosphate (R11581, EC 2.7.7.77). Catalysed by molybdenum cofactor guanylyltransferase: mobA (CO695_03165).
  Molybdoenzyme molybdenum cofactor => Cytidylyl molybdenum cofactor. Molybdoenzyme molybdenum cofactor + CTP <=> Cytidylyl molybdenum cofactor + Diphosphate (R11582, EC 2.7.7.76). Catalysed by molybdenum cofactor cytidylyltransferase: CO695_15485.
  Chorismate => 4-Amino-4-deoxychorismate. Chorismate + L-Glutamine <=> 4-Amino-4-deoxychorismate + L-Glutamate (R01716, EC 2.6.1.85). Catalysed by para-aminobenzoate synthetase component II: CO695_03130; para-aminobenzoate synthetase component I: pabB (CO695_13910).
  4-Amino-4-deoxychorismate => 4-Aminobenzoate. 4-Amino-4-deoxychorismate <=> 4-Aminobenzoate + Pyruvate (R05553, EC 4.1.3.38). Catalysed by 4-amino-4-deoxychorismate lyase: CO695_12615.
  THF-polyglutamate <=> THF-polyglutamate. ATP + THF-polyglutamate(n) + L-Glutamate <=> ADP + Orthophosphate + THF-polyglutamate(n+1) (R04241, EC 6.3.2.17). Catalysed by dihydrofolate synthase / folylpolyglutamate synthase: CO695_11675.

## Modules complete in this genome
  Tetrahydrofolate biosynthesis, GTP => THF (M00126)
  Molybdenum cofactor biosynthesis, GTP => molybdenum cofactor (M00880)
  PreQ1 biosynthesis, GTP => 7-Aminomethyl-7-deazaguanine (M00988)
